One subsystem of Path2Models BMID000000142794, a genome-scale metabolic model of butyrate-producing bacterium SS3/4: 3 reactions and 2 genes.
The model assigns no subsystems; reactions are grouped by the KEGG pathway of their KEGG reaction, so a group may be only a fragment of its pathway. Arrows are two-way because the pipeline did not curate directions.

1. L-tyrosine:2-oxoglutarate aminotransferase, EC 2.6.1.1, 2.6.1.5, 2.6.1.57, 2.6.1.9
   2-oxoglutarate + L-tyrosine zwitterion ⇌ 3-(4-hydroxyphenyl)pyruvate + L-glutamate  (intracellular)
   Genes: CK3_23090 or CK3_11460

2. L-Tyrosine:oxygen oxidoreductase (deaminating), EC 1.4.3.2
   H(+) + H2O + dioxygen + L-tyrosine zwitterion ⇌ H(+) + NH4(+) + 3-(4-hydroxyphenyl)pyruvate + hydrogen peroxide  (intracellular)
   Genes: CK3_11460 or CK3_23090

3. L-tyrosine:pyruvate aminotransferase, EC 2.6.1.58
   pyruvate + L-tyrosine zwitterion ⇌ 3-(4-hydroxyphenyl)pyruvate + L-alanine zwitterion  (intracellular)
   Genes: CK3_11460 or CK3_23090

Genes: CK3_23090, CK3_11460

Subsystem: Tyrosine metabolism